5-phospho-alpha-D-ribose 1-diphosphate biosynthesis in Leptospira borgpetersenii serovar Hardjo-bovis str. JB197

Class: Metabolic intermediate biosynthesis. Proteins placed by automatic annotation (unreviewed entries).

Sub-pathway: 5-phospho-alpha-D-ribose 1-diphosphate from D-ribose 5-phosphate (route I)
Step 1 of 1: ribose-phosphate diphosphokinase (EC 2.7.6.1). Genes: prsA (LBJ_2587, Q04Q06)
  D-ribose 5-phosphate + ATP = 5-phospho-alpha-D-ribose 1-diphosphate + AMP + H(+) [RHEA:15609]
